A KEGG organism pathway
Organism: Pseudomonas parafulva (Prokaryotes > Bacteria > other Gammaproteobacteria > Pseudomonas)
Derived from the reference map by orthology, which does not show that the pathway is active here.

Reaction sequence 1
1) L-Aspartate => Iminoaspartate. L-Aspartate + Oxygen <=> Iminoaspartate + Hydrogen peroxide (R00481, EC 1.4.3.16). Catalysed by L-aspartate oxidase: NJ69_02100.
2) Iminoaspartate => Quinolinate. Quinolinate + 2 H2O + Orthophosphate <=> Iminoaspartate + Glycerone phosphate (R04292, EC 2.5.1.72). Catalysed by quinolinate synthase: NJ69_12340.
3) Quinolinate => Nicotinate D-ribonucleotide. Nicotinate D-ribonucleotide + Diphosphate + CO2 <=> Quinolinate + 5-Phospho-alpha-D-ribose 1-diphosphate (R03348, EC 2.4.2.19). Catalysed by nicotinate-nucleotide pyrophosphorylase (carboxylating): NJ69_00680.
4) Nicotinate D-ribonucleotide <=> Deamino-NAD+. ATP + Nicotinate D-ribonucleotide <=> Diphosphate + Deamino-NAD+ (R03005, EC 2.7.7.18). Catalysed by nicotinate-nucleotide adenylyltransferase: NJ69_15660.
5) Deamino-NAD+ => NAD+. ATP + Deamino-NAD+ + Ammonia <=> AMP + Diphosphate + NAD+ (R00189, EC 6.3.1.5). Catalysed by NAD+ synthase: nadE (NJ69_21520).

Further reactions
- Succinate semialdehyde => Succinate. Succinate semialdehyde + NAD+ + H2O <=> Succinate + NADH + H+ (R00713, EC 1.2.1.16, 1.2.1.24). Catalysed by succinate-semialdehyde dehydrogenase / glutarate-semialdehyde dehydrogenase: gabD (NJ69_17515); succinate-semialdehyde dehydrogenase: NJ69_08230.
- Succinate semialdehyde => Succinate. Succinate semialdehyde + NADP+ + H2O <=> Succinate + NADPH + H+ (R00714, EC 1.2.1.16, 1.2.1.79). Catalysed by succinate-semialdehyde dehydrogenase / glutarate-semialdehyde dehydrogenase: gabD; succinate-semialdehyde dehydrogenase: NJ69_08230.
- Nicotinate D-ribonucleotide <=> Nicotinate. Nicotinate D-ribonucleotide + Diphosphate + ADP + Orthophosphate <=> Nicotinate + 5-Phospho-alpha-D-ribose 1-diphosphate + ATP + H2O + H+ (R01724, EC 6.3.4.21). Catalysed by nicotinate phosphoribosyltransferase: NJ69_05785, NJ69_21525.
- Nicotinate D-ribonucleotide => Nicotinate D-ribonucleoside. Nicotinate D-ribonucleotide + H2O <=> Nicotinate D-ribonucleoside + Orthophosphate (R03346, EC 3.1.3.5). Catalysed by 5'-nucleotidase: NJ69_20585; 5'/3'-nucleotidase: NJ69_12730.
- Deamino-NAD+ => Nicotinate D-ribonucleotide. Deamino-NAD+ + H2O <=> AMP + Nicotinate D-ribonucleotide (R03004, EC 3.6.1.22, 3.6.1.9). Catalysed by NAD+ diphosphatase: NJ69_05400; nucleoside triphosphate diphosphatase: NJ69_02800.
- Nicotinamide => Nicotinate. Nicotinamide + H2O <=> Nicotinate + Ammonia (R01268, EC 3.5.1.19). Catalysed by nicotinamidase/pyrazinamidase: NJ69_05790.
- NAD+ => Nicotinamide D-ribonucleotide. NAD+ + H2O <=> AMP + Nicotinamide D-ribonucleotide (R00103, EC 3.6.1.22, 3.6.1.9). Catalysed by NAD+ diphosphatase: NJ69_05400; nucleoside triphosphate diphosphatase: NJ69_02800.
- Nicotinamide D-ribonucleotide <=> NAD+. ATP + Nicotinamide D-ribonucleotide <=> Diphosphate + NAD+ (R00137, EC 2.7.7.18). Catalysed by nicotinate-nucleotide adenylyltransferase: NJ69_15660.
- NAD+ => NADP+. ATP + NAD+ <=> ADP + NADP+ (R00104, EC 2.7.1.23). Catalysed by NAD+ kinase: ppnK (NJ69_04015).
- NAD+ <=> NADP+. NADPH + NAD+ <=> NADP+ + NADH (R00112, EC 1.6.1.1). Catalysed by NAD(P) transhydrogenase: NJ69_10450.
- NAD+ <=> NADP+. NADPH + NAD+ + H+ <=> NADP+ + NADH + H+ (R13176, EC 7.1.1.1). Catalysed by proton-translocating NAD(P)+ transhydrogenase subunit alpha: NJ69_19650; proton-translocating NAD(P)+ transhydrogenase subunit beta: NJ69_19645.
- Nicotinamide D-ribonucleotide => Nicotinate D-ribonucleotide. Nicotinamide D-ribonucleotide + H2O <=> Nicotinate D-ribonucleotide + Ammonia (R02322, EC 3.5.1.42). Catalysed by nicotinamide-nucleotide amidase: NJ69_12600.
- Nicotinamide D-ribonucleotide => Nicotinamide-beta-riboside. Nicotinamide D-ribonucleotide + H2O <=> Nicotinamide-beta-riboside + Orthophosphate (R02323, EC 3.1.3.5). Catalysed by 5'-nucleotidase: NJ69_20585; 5'/3'-nucleotidase: NJ69_12730.

This pathway is Nicotinate and nicotinamide metabolism - Pseudomonas parafulva.
KEGG pathway ppv00760
Class: Metabolism > Metabolism of cofactors and vitamins

Modules complete in this genome
- NAD biosynthesis, aspartate => quinolinate => NAD (M00115)
